Organism: Zea mays B73
Source: MaizeGDB_E2P2_B73 E2P2 pathway table (computationally predicted pathway/genome database)

Reaction steps:
1. aldehydo-D-ribose 5-phosphate + D-glyceraldehyde 3-phosphate + L-glutamine => H+ + pyridoxal 5'-phosphate + L-glutamate + phosphate + 3 H2O (EC 4.3.3.6)
   enzyme: pyridoxal 5'-phosphate synthase (glutamine hydrolyzing), encoded by Zm00001eb118250, Zm00001eb182150, Zm00001eb208970, Zm00001eb298350

Genes (4): Zm00001eb118250, Zm00001eb182150, SMK2, Zm00001eb298350

This is the pathway pyridoxal 5'-phosphate biosynthesis II

Identifier: PWY-6466
Synonyms: vitamin B6 biosynthesis
Pathway class: Vitamin B6 Biosynthesis
Linked pathways: pyridoxal 5'-phosphate -> 4-amino-2-methyl-5-diphosphomethylpyrimidine biosynthesis II; D-glyceraldehyde 3-phosphate -> Glycolysis; D-ribose 5-phosphate -> pentose phosphate pathway (non-oxidative branch); L-glutamine -> L-glutamine biosynthesis I
Evidence in the reference record: experimental
References: PMID 20919991, 15771487, 16157873, 19523954, 14764090, 12271461, 12649274, 9791124

Summary (from the reference record of this pathway):
Pyridoxal-5'-phosphate (PLP, vitamin B6) is an essential cofactor in all living systems [PMID 7748903]. It plays an important role in amino acid and carbohydrate metabolism and has also been implicated in singlet oxygen resistance [PMID 11701851]. Some anaerobic bacteria, such as E. coli, synthsize pyridoxal 5'-phosphate from D-erythrose-4-phosphate and 1-deoxy-D-xylulose 5-phosphate in a multistep pathway, as described in pyridoxal 5'-phosphate biosynthesis I in MetaCyc. However, most bacteria, as well as archaebacteria, fungi, and plants synthesize PLP in a single complex reaction, as described in here. The reaction is catalyzed by the pyridoxal 5'-phosphate synthase complex, a dimeric complex that includes two different subunits [PMID 16030023]. The glutamine hydrolase subunit (encoded by pdxT) catalyzes the hydrolysis of L-glutamine, producing L-glutamate and ammonia [PMID 14585832]. The ammonia is not released from the enzyme - instead, it is channeled to the active site of the synthase subunit (pdxS) by a 100Å tunnel. The synthase subunit (Pdx1, pdxS) condenses the ammonium with D-ribose-5-phosphate and D-glyceraldehyde-3-phosphate in a complex series of reactions and produces pyridoxal 5'-phosphate [PMID 18271580]. The purified proteins have been used in vitro in a reconstituted system [PMID 15771487], and a detailed model for the enzyme's mechanism has been suggested [PMID 17189272, 18271580, 18260082, 18516049].
